Protein biosynthesis > organelle machinery > mitochondrial ribosome biogenesis > mitochondrial ribosome docking > ribosome docking factor (MDM38)
Chenopodium quinoa, MapMan bin assignment (MapMan store resource 546)

Identifier: 17.6.1.1.1
Parent bin: Protein biosynthesis > organelle machinery > mitochondrial ribosome biogenesis > mitochondrial ribosome docking

Genes assigned to this bin (6):
aur62006610-ra, aur62037783-ra, aur62000262-ra, aur62023744-ra, aur62042322-ra, aur62002441-ra
